Organism: Dysgonomonas mossii DSM 22836. Proteins placed by automatic annotation (unreviewed entries).

Sub-pathway: phenylpyruvate from prephenate
Step 1 of 1: prephenate dehydratase (EC 4.2.1.51). Genes: HMPREF9456_01153 (F8WYV2)
  prephenate + H(+) = 3-phenylpyruvate + CO2 + H2O [RHEA:21648]

Pathway: L-phenylalanine biosynthesis (amino-acid biosynthesis) in Dysgonomonas mossii DSM 22836.
